A KEGG organism pathway
Organism: Pseudolabrys taiwanensis (Prokaryotes > Bacteria > Alphaproteobacteria > Pseudolabrys)
Derived from the reference map by orthology, which does not show that the pathway is active here.

Reactions:
- Chloroacetic acid => Glycolate. Chloroacetic acid + H2O <=> Glycolate + Hydrochloric acid (R05287, EC 3.8.1.2). Catalysed by 2-haloacid dehalogenase: DW352_06360, DW352_10135.
- trans-3-Chloro-2-propene-1-ol => trans-3-Chloroallyl aldehyde. trans-3-Chloro-2-propene-1-ol + NAD+ <=> trans-3-Chloroallyl aldehyde + NADH + H+ (R05233, EC 1.1.1.1). Catalysed by S-(hydroxymethyl)glutathione dehydrogenase / alcohol dehydrogenase: DW352_20235; alcohol dehydrogenase, propanol-preferring: DW352_05930, DW352_09855, DW352_17210.
- cis-3-Chloro-2-propene-1-ol => cis-3-Chloroallyl aldehyde. cis-3-Chloro-2-propene-1-ol + NAD+ <=> cis-3-Chloroallyl aldehyde + NADH + H+ (R05234, EC 1.1.1.1). Catalysed by S-(hydroxymethyl)glutathione dehydrogenase / alcohol dehydrogenase: DW352_20235; alcohol dehydrogenase, propanol-preferring: DW352_05930, DW352_09855, DW352_17210.

The pathway described above: Chloroalkane and chloroalkene degradation - Pseudolabrys taiwanensis
KEGG pathway ptaw00625
Class: Metabolism > Xenobiotics biodegradation and metabolism
